One subsystem of 38626 (GEMsforTrophicLevels), a genome-scale metabolic model of Phascolarctos cinereus: 4120 reactions and 636 genes (part 2 of 20).

- L-carnitine [endoplasmic reticulum] + oleate [cytosol] <-> L-carnitine [cytosol] + oleate [endoplasmic reticulum]. Utilized Transport, no gene assigned. PMID 17466261.
- L-carnitine [endoplasmic reticulum] + stearidonic acid [cytosol] <-> L-carnitine [cytosol] + stearidonic acid [endoplasmic reticulum]. Utilized Transport, no gene assigned. PMID 17466261.
- L-carnitine [endoplasmic reticulum] + linoleate [cytosol] <-> L-carnitine [cytosol] + linoleate [endoplasmic reticulum]. Utilized Transport, no gene assigned. PMID 17466261.
- gamma-linolenate [endoplasmic reticulum] + L-carnitine [cytosol] -> gamma-linolenate [cytosol] + L-carnitine [endoplasmic reticulum]. Utilized Transport, no gene assigned. PMID 17466261.
- ATP [cytosol] + gamma-linolenate [cytosol] + H2O [cytosol] -> ADP [cytosol] + gamma-linolenate [extracellular] + H+ [cytosol] + Pi [cytosol]. HMR_0403, encoded by ENSPCIG00000030349 or ENSPCIG00000037339. PMID 16858612.
- gamma-linolenate [extracellular] -> gamma-linolenate [cytosol]. HMR_0400, encoded by CD36 or ENSPCIG00000004966 or ENSPCIG00000015038 or FABP6 or SLC27A1 or LOC110213410 or FABP2 or ENSPCIG00000024134 or LOC110214687 or LOC110214688 or ENSPCIG00000024283 or LOC110223227 or SLC27A4 or ENSPCIG00000029317 or SLC27A3 or ENSPCIG00000029468 or ENSPCIG00000031512 or ENSPCIG00000031630 or ENSPCIG00000031748 or ENSPCIG00000032461 or LOC110204034 or LOC110204625 or LOC110204630 or ENSPCIG00000033535 or LOC110204688 or FABP7 or ENSPCIG00000033815 or FABP3 or ENSPCIG00000034414 or LOC110204441 or ENSPCIG00000035248 or LOC110204734 or LOC110204036 or ENSPCIG00000036996 or ENSPCIG00000037459. PMID 12883891, 12856180, 11023036, 1554704, 18021224, 4553030, 793184, 8725559, 8781017, 12739169.
- L-carnitine [endoplasmic reticulum] + palmitolate [cytosol] <-> L-carnitine [cytosol] + palmitolate [endoplasmic reticulum]. Utilized Transport, no gene assigned. PMID 17466261.
- L-carnitine [cytosol] + linolenate [endoplasmic reticulum] -> L-carnitine [endoplasmic reticulum] + linolenate [cytosol]. Utilized Transport, no gene assigned. PMID 17466261.
- ATP [cytosol] + H2O [cytosol] + linolenate [cytosol] -> ADP [cytosol] + H+ [cytosol] + linolenate [extracellular] + Pi [cytosol]. HMR_0351, encoded by ENSPCIG00000030349 or ENSPCIG00000037339. PMID 16858612.
- linolenate [extracellular] -> linolenate [cytosol]. HMR_0348, encoded by CD36 or ENSPCIG00000004966 or ENSPCIG00000015038 or FABP6 or SLC27A1 or LOC110213410 or FABP2 or ENSPCIG00000024134 or LOC110214687 or LOC110214688 or ENSPCIG00000024283 or LOC110223227 or SLC27A4 or ENSPCIG00000029317 or SLC27A3 or ENSPCIG00000029468 or ENSPCIG00000031512 or ENSPCIG00000031630 or ENSPCIG00000031748 or ENSPCIG00000032461 or LOC110204034 or LOC110204625 or LOC110204630 or ENSPCIG00000033535 or LOC110204688 or FABP7 or ENSPCIG00000033815 or FABP3 or ENSPCIG00000034414 or LOC110204441 or ENSPCIG00000035248 or LOC110204734 or LOC110204036 or ENSPCIG00000036996 or ENSPCIG00000037459. PMID 12883891, 12856180, 11023036, 1554704, 18021224, 4553030, 793184, 8725559, 8781017, 12739169.
- dihomo-gamma-linolenate [endoplasmic reticulum] + L-carnitine [cytosol] -> dihomo-gamma-linolenate [cytosol] + L-carnitine [endoplasmic reticulum]. Utilized Transport, no gene assigned. PMID 17466261.
- ATP [cytosol] + dihomo-gamma-linolenate [cytosol] + H2O [cytosol] -> ADP [cytosol] + dihomo-gamma-linolenate [extracellular] + H+ [cytosol] + Pi [cytosol]. HMR_0407, encoded by ENSPCIG00000030349 or ENSPCIG00000037339. PMID 16858612.
- dihomo-gamma-linolenate [extracellular] -> dihomo-gamma-linolenate [cytosol]. HMR_0404, encoded by CD36 or ENSPCIG00000004966 or ENSPCIG00000015038 or FABP6 or SLC27A1 or LOC110213410 or FABP2 or ENSPCIG00000024134 or LOC110214687 or LOC110214688 or ENSPCIG00000024283 or LOC110223227 or SLC27A4 or ENSPCIG00000029317 or SLC27A3 or ENSPCIG00000029468 or ENSPCIG00000031512 or ENSPCIG00000031630 or ENSPCIG00000031748 or ENSPCIG00000032461 or LOC110204034 or LOC110204625 or LOC110204630 or ENSPCIG00000033535 or LOC110204688 or FABP7 or ENSPCIG00000033815 or FABP3 or ENSPCIG00000034414 or LOC110204441 or ENSPCIG00000035248 or LOC110204734 or LOC110204036 or ENSPCIG00000036996 or ENSPCIG00000037459. PMID 12856180, 12883891, 11023036, 1554704, 18021224, 4553030, 793184, 8725559, 8781017, 12739169.
- L-carnitine [extracellular] + palmitolate [cytosol] <-> L-carnitine [cytosol] + palmitolate [extracellular]. Transport of Hexadecenoate (N-C16:1) via Carnitine Antiport (EC 2.7.8.27), no gene assigned. PMID 22041191.
- palmitolate [extracellular] -> palmitolate [cytosol]. HMR_0225, encoded by CD36 or ENSPCIG00000004966 or ENSPCIG00000015038 or FABP6 or SLC27A1 or LOC110213410 or FABP2 or ENSPCIG00000024134 or LOC110214687 or LOC110214688 or ENSPCIG00000024283 or LOC110223227 or SLC27A4 or ENSPCIG00000029317 or SLC27A3 or ENSPCIG00000029468 or ENSPCIG00000031512 or ENSPCIG00000031630 or ENSPCIG00000031748 or ENSPCIG00000032461 or LOC110204034 or LOC110204625 or LOC110204630 or ENSPCIG00000033535 or LOC110204688 or FABP7 or ENSPCIG00000033815 or FABP3 or ENSPCIG00000034414 or LOC110204441 or ENSPCIG00000035248 or LOC110204734 or LOC110204036 or ENSPCIG00000036996 or ENSPCIG00000037459. PMID 12856180, 12883891, 11023036, 1554704, 18021224, 4553030, 793184, 8725559, 8781017, 12739169.
- ATP [cytosol] + H2O [cytosol] + palmitolate [cytosol] -> ADP [cytosol] + H+ [cytosol] + palmitolate [extracellular] + Pi [cytosol]. HMR_0231, encoded by ENSPCIG00000030349 or ENSPCIG00000037339. PMID 16858612.
- 2 oleate [cytosol] <-> 2 oleate [endoplasmic reticulum]. Transport of Octadecenoyl Coeznyme A into the Enterocytes, encoded by ENSPCIG00000031512 or ENSPCIG00000031630 or ENSPCIG00000031748 or ENSPCIG00000032461 or LOC110204034 or LOC110204625 or LOC110204630 or ENSPCIG00000033535 or LOC110204688 or ENSPCIG00000033815 or ENSPCIG00000034414 or LOC110204441 or ENSPCIG00000035248 or LOC110204734 or LOC110204036 or ENSPCIG00000036996 or ENSPCIG00000037459. PMID 9555061, 9054409, 9082452.
- palmitate [endoplasmic reticulum] -> palmitate [cytosol]. Palmitate Er Export, no gene assigned.
- ATP [cytosol] + H2O [cytosol] + palmitate [cytosol] -> ADP [cytosol] + H+ [cytosol] + palmitate [extracellular] + Pi [cytosol]. HMR_0224, encoded by ENSPCIG00000030349 or ENSPCIG00000037339. PMID 16858612.
- palmitate [extracellular] -> palmitate [cytosol]. HMR_0216, encoded by CD36 or ENSPCIG00000004966 or ENSPCIG00000015038 or FABP6 or SLC27A1 or LOC110213410 or FABP2 or ENSPCIG00000024134 or LOC110214687 or LOC110214688 or ENSPCIG00000024283 or LOC110223227 or SLC27A4 or ENSPCIG00000029317 or SLC27A3 or ENSPCIG00000029468 or ENSPCIG00000031512 or ENSPCIG00000031630 or ENSPCIG00000031748 or ENSPCIG00000032461 or LOC110204034 or LOC110204625 or LOC110204630 or ENSPCIG00000033535 or LOC110204688 or FABP7 or ENSPCIG00000033815 or FABP3 or ENSPCIG00000034414 or LOC110204441 or ENSPCIG00000035248 or LOC110204734 or LOC110204036 or ENSPCIG00000036996 or ENSPCIG00000037459. PMID 12883891, 12856180, 11023036, 1554704, 18021224, 4553030, 793184, 8725559, 8781017, 12739169.
- ATP [cytosol] + H2O [cytosol] + palmitate [cytosol] -> ADP [cytosol] + H+ [cytosol] + palmitate [peroxisome] + Pi [cytosol]. ATP-Binding Cassette (ABC) Tcdb:3.A.1.203.3, encoded by ABCD1. PMID 18619829.
- palmitate [peroxisome] -> palmitate [cytosol]. HMR_9678, no gene assigned.
- Na+ [extracellular] + palmitate [extracellular] -> Na+ [cytosol] + palmitate [cytosol]. HMR_8939 (EC 6.2.1.-), encoded by SLC27A1 or SLC27A4 or SLC27A3.
- ATP [cytosol] + CoA [cytosol] + palmitate [extracellular] -> AMP [cytosol] + palmitoyl-CoA [cytosol] + PPi [cytosol]. Transport of Hexadecanoate (EC 6.2.1.3), encoded by SLC27A4. PMID 10518211, 20086080, 12856180.
- ATP [cytosol] + H2O [cytosol] + palmitoyl-CoA [cytosol] -> ADP [cytosol] + H+ [cytosol] + palmitoyl-CoA [peroxisome] + Pi [cytosol]. HMR_3011, encoded by L1CAM or ENSPCIG00000010654 or PDZD4 or SSR4 or SRPK3 or PLXNB3 or ABCD1 or BCAP31 or SLC6A8 or ENSPCIG00000017699 or DUSP9. PMID 18619829.
- palmitoyl-CoA [cytosol] <-> palmitoyl-CoA [peroxisome]. Fatty Acid Intracellular Transport, no gene assigned.
- 2 palmitoyl-CoA [cytosol] <-> 2 palmitoyl-CoA [endoplasmic reticulum]. Transport of Palmitoyl Coenzyme A, encoded by ENSPCIG00000031512 or ENSPCIG00000031630 or ENSPCIG00000031748 or ENSPCIG00000032461 or LOC110204034 or LOC110204625 or LOC110204630 or ENSPCIG00000033535 or LOC110204688 or ENSPCIG00000033815 or ENSPCIG00000034414 or LOC110204441 or ENSPCIG00000035248 or LOC110204734 or LOC110204036 or ENSPCIG00000036996 or ENSPCIG00000037459. PMID 9555061, 9054409, 9082452.
- arachidonate [cytosol] + ATP [cytosol] + H2O [cytosol] -> ADP [cytosol] + arachidonate [peroxisome] + H+ [cytosol] + Pi [cytosol]. ATP-Binding Cassette (ABC) Tcdb:3.A.1.203.3, encoded by ABCD1. PMID 18619829.
- GSH [cytosol] + HCO3- [cytosol] + noradrenaline [extracellular] <-> GSH [extracellular] + HCO3- [extracellular] + noradrenaline [cytosol]. HMR_6214, encoded by LOC110213752 and ENSPCIG00000009735. PMID 14579113.
- GSH [cytosol] + HCO3- [cytosol] + serotonin [extracellular] <-> GSH [extracellular] + HCO3- [extracellular] + serotonin [cytosol]. HMR_6215, encoded by LOC110213752 and ENSPCIG00000009735. PMID 14579113.
- GSH [cytosol] + HCO3- [cytosol] + LTD4 [extracellular] <-> GSH [extracellular] + HCO3- [extracellular] + LTD4 [cytosol]. HMR_6219, encoded by SLCO2A1. PMID 11076394, 11076396, 14579113.
- 20-hydroxy-arachidonate [cytosol] + GSH [extracellular] + HCO3- [extracellular] <-> 20-hydroxy-arachidonate [extracellular] + GSH [cytosol] + HCO3- [cytosol]. HMR_6220, encoded by SLCO2A1. PMID 11076394, 11076396, 14579113.
- 20-hydroxy-arachidonate [cytosol] + glutathionyl-leukotriene C4 [extracellular] + HCO3- [extracellular] <-> 20-hydroxy-arachidonate [extracellular] + glutathionyl-leukotriene C4 [cytosol] + HCO3- [cytosol]. HMR_6142, encoded by ENSPCIG00000009735. PMID 14579113, 11076396.
- 20-hydroxy-arachidonate [cytosol] + HCO3- [extracellular] + S-glutathionyl-2-4-dinitrobenzene [extracellular] <-> 20-hydroxy-arachidonate [extracellular] + HCO3- [cytosol] + S-glutathionyl-2-4-dinitrobenzene [cytosol]. HMR_6143, encoded by ENSPCIG00000009735. PMID 14579113, 11076396.
- 20-hydroxy-arachidonate [cytosol] + HCO3- [extracellular] + S-glutathionyl-ethacrynic acid [extracellular] <-> 20-hydroxy-arachidonate [extracellular] + HCO3- [cytosol] + S-glutathionyl-ethacrynic acid [cytosol]. HMR_6144, encoded by ENSPCIG00000009735. PMID 14579113, 11076396.
- 20-hydroxy-arachidonate [cytosol] <-> 20-hydroxy-arachidonate [extracellular]. HMR_6252, no gene assigned. PMID 12883891, 12856180, 11023036, 1554704, 18021224, 4553030, 793184, 8725559, 8781017, 12739169.
- HCO3- [cytosol] + taurocholate [extracellular] -> HCO3- [extracellular] + taurocholate [cytosol]. HMR_1878, encoded by LOC110213752 or SLCO4A1 or ENSPCIG00000009735.
- HCO3- [cytosol] + S-glutathionyl-2-4-dinitrobenzene [cytosol] + thyroxine [extracellular] <-> HCO3- [extracellular] + S-glutathionyl-2-4-dinitrobenzene [extracellular] + thyroxine [cytosol]. HMR_6112, encoded by LOC110213752 and ENSPCIG00000009735. PMID 14579113, 11076396.
- HCO3- [cytosol] + S-glutathionyl-ethacrynic acid [cytosol] + thyroxine [extracellular] <-> HCO3- [extracellular] + S-glutathionyl-ethacrynic acid [extracellular] + thyroxine [cytosol]. HMR_6113, encoded by LOC110213752 and ENSPCIG00000009735. PMID 14579113, 11076396.
- HCO3- [cytosol] + S-glutathionyl-2-4-dinitrobenzene [cytosol] + triiodothyronine [extracellular] <-> HCO3- [extracellular] + S-glutathionyl-2-4-dinitrobenzene [extracellular] + triiodothyronine [cytosol]. HMR_6115, encoded by LOC110213752 and ENSPCIG00000009735. PMID 14579113, 11076396.
- HCO3- [cytosol] + S-glutathionyl-ethacrynic acid [cytosol] + triiodothyronine [extracellular] <-> HCO3- [extracellular] + S-glutathionyl-ethacrynic acid [extracellular] + triiodothyronine [cytosol]. HMR_6116, encoded by LOC110213752 and ENSPCIG00000009735. PMID 14579113, 11076396.
- HCO3- [cytosol] + reverse triiodthyronine [extracellular] + S-glutathionyl-2-4-dinitrobenzene [cytosol] <-> HCO3- [extracellular] + reverse triiodthyronine [cytosol] + S-glutathionyl-2-4-dinitrobenzene [extracellular]. HMR_6118, encoded by LOC110213752 and ENSPCIG00000009735. PMID 14579113, 11076396.
- HCO3- [cytosol] + reverse triiodthyronine [extracellular] + S-glutathionyl-ethacrynic acid [cytosol] <-> HCO3- [extracellular] + reverse triiodthyronine [cytosol] + S-glutathionyl-ethacrynic acid [extracellular]. HMR_6119, encoded by LOC110213752 and ENSPCIG00000009735. PMID 14579113, 11076396.
- HCO3- [cytosol] + prostaglandin E2 [extracellular] + S-glutathionyl-2-4-dinitrobenzene [cytosol] <-> HCO3- [extracellular] + prostaglandin E2 [cytosol] + S-glutathionyl-2-4-dinitrobenzene [extracellular]. HMR_6121, encoded by LOC110213752 and ENSPCIG00000009735. PMID 14579113, 11076396.
- HCO3- [cytosol] + prostaglandin E2 [extracellular] + S-glutathionyl-ethacrynic acid [cytosol] <-> HCO3- [extracellular] + prostaglandin E2 [cytosol] + S-glutathionyl-ethacrynic acid [extracellular]. HMR_6122, encoded by LOC110213752 and ENSPCIG00000009735. PMID 14579113, 11076396.
- glutathionyl-leukotriene C4 [cytosol] + HCO3- [cytosol] + leukotriene C4 [extracellular] <-> glutathionyl-leukotriene C4 [extracellular] + HCO3- [extracellular] + leukotriene C4 [cytosol]. HMR_6126, encoded by ENSPCIG00000009735. PMID 14579113, 11076396.
- estrone 3-sulfate [extracellular] + glutathionyl-leukotriene C4 [cytosol] + HCO3- [cytosol] <-> estrone 3-sulfate [cytosol] + glutathionyl-leukotriene C4 [extracellular] + HCO3- [extracellular]. HMR_6130, encoded by ENSPCIG00000009735. PMID 14579113, 11076396.
- estrone 3-sulfate [extracellular] + HCO3- [cytosol] + S-glutathionyl-2-4-dinitrobenzene [cytosol] <-> estrone 3-sulfate [cytosol] + HCO3- [extracellular] + S-glutathionyl-2-4-dinitrobenzene [extracellular]. HMR_6131, encoded by ENSPCIG00000009735. PMID 14579113, 11076396.
- estrone 3-sulfate [extracellular] + HCO3- [cytosol] + S-glutathionyl-ethacrynic acid [cytosol] <-> estrone 3-sulfate [cytosol] + HCO3- [extracellular] + S-glutathionyl-ethacrynic acid [extracellular]. HMR_6132, encoded by ENSPCIG00000009735. PMID 14579113, 11076396.
- estrone 3-sulfate [cytosol] <-> estrone 3-sulfate [endoplasmic reticulum]. HMR 7944, no gene assigned.
- ATP [cytosol] + estrone 3-sulfate [cytosol] + H2O [cytosol] -> ADP [cytosol] + estrone 3-sulfate [extracellular] + H+ [cytosol] + Pi [cytosol]. Estrone-Sulphate Transport by ABCa11, encoded by ABCC11.
- estrone 3-sulfate [extracellular] + HCO3- [cytosol] -> estrone 3-sulfate [cytosol] + HCO3- [extracellular]. HMR_6129, encoded by LOC110213752 or SLCO4A1 or ENSPCIG00000009735 or SLCO1C1 or SLCO3A1 or SLCO2B1.
- HCO3- [cytosol] + leukotriene C4 [extracellular] + S-glutathionyl-2-4-dinitrobenzene [cytosol] <-> HCO3- [extracellular] + leukotriene C4 [cytosol] + S-glutathionyl-2-4-dinitrobenzene [extracellular]. HMR_6127, encoded by ENSPCIG00000009735. PMID 14579113, 11076396.
- HCO3- [cytosol] + leukotriene C4 [extracellular] + S-glutathionyl-ethacrynic acid [cytosol] <-> HCO3- [extracellular] + leukotriene C4 [cytosol] + S-glutathionyl-ethacrynic acid [extracellular]. HMR_6128, encoded by ENSPCIG00000009735. PMID 14579113, 11076396.
- dehydroepiandrosterone sulfate [extracellular] + glutathionyl-leukotriene C4 [cytosol] + HCO3- [cytosol] <-> dehydroepiandrosterone sulfate [cytosol] + glutathionyl-leukotriene C4 [extracellular] + HCO3- [extracellular]. HMR_6133, encoded by ENSPCIG00000009735. PMID 14579113, 11076396.
- dehydroepiandrosterone sulfate [extracellular] + HCO3- [cytosol] + S-glutathionyl-2-4-dinitrobenzene [cytosol] <-> dehydroepiandrosterone sulfate [cytosol] + HCO3- [extracellular] + S-glutathionyl-2-4-dinitrobenzene [extracellular]. HMR_6134, encoded by ENSPCIG00000009735. PMID 14579113, 11076396.
- dehydroepiandrosterone sulfate [extracellular] + HCO3- [cytosol] + S-glutathionyl-ethacrynic acid [cytosol] <-> dehydroepiandrosterone sulfate [cytosol] + HCO3- [extracellular] + S-glutathionyl-ethacrynic acid [extracellular]. HMR_6135, encoded by ENSPCIG00000009735. PMID 14579113, 11076396.
- dehydroepiandrosterone sulfate [cytosol] <-> dehydroepiandrosterone sulfate [endoplasmic reticulum]. HMR_7951, no gene assigned.
- ATP [cytosol] + dehydroepiandrosterone sulfate [cytosol] + H2O [cytosol] -> ADP [cytosol] + dehydroepiandrosterone sulfate [extracellular] + H+ [cytosol] + Pi [cytosol]. Dhea Transport by ABCa11, encoded by ABCC11.
- dehydroepiandrosterone sulfate [extracellular] -> dehydroepiandrosterone sulfate [cytosol]. HMR_6249, encoded by SLCO2B1 or ABCC11. PMID 12883891, 12856180, 11023036, 1554704, 18021224, 4553030, 793184, 8725559, 8781017, 12739169.
- dehydroepiandrosterone sulfate [extracellular] + HCO3- [cytosol] -> dehydroepiandrosterone sulfate [cytosol] + HCO3- [extracellular]. HMR_8847, encoded by LOC110213752 or ENSPCIG00000009735 or SLCO2B1.
- glutathionyl-leukotriene C4 [cytosol] + HCO3- [cytosol] + LTD4 [extracellular] <-> glutathionyl-leukotriene C4 [extracellular] + HCO3- [extracellular] + LTD4 [cytosol]. HMR_6139, encoded by ENSPCIG00000009735. PMID 14579113, 11076396.
- glutathionyl-leukotriene C4 [cytosol] + HCO3- [cytosol] + thromboxane B2 [extracellular] <-> glutathionyl-leukotriene C4 [extracellular] + HCO3- [extracellular] + thromboxane B2 [cytosol]. HMR_6145, encoded by ENSPCIG00000009735. PMID 14579113, 11076396.
- glutathionyl-leukotriene C4 [cytosol] + HCO3- [cytosol] + leukotriene A4 [extracellular] <-> glutathionyl-leukotriene C4 [extracellular] + HCO3- [extracellular] + leukotriene A4 [cytosol]. HMR_6148, encoded by ENSPCIG00000009735. PMID 14579113, 11076396.
- glutathionyl-leukotriene C4 [cytosol] + HCO3- [cytosol] + leukotriene B4 [extracellular] <-> glutathionyl-leukotriene C4 [extracellular] + HCO3- [extracellular] + leukotriene B4 [cytosol]. HMR_6151, encoded by ENSPCIG00000009735. PMID 14579113, 11076396.
- glutathionyl-leukotriene C4 [cytosol] + HCO3- [cytosol] + leukotriene E4 [extracellular] <-> glutathionyl-leukotriene C4 [extracellular] + HCO3- [extracellular] + leukotriene E4 [cytosol]. HMR_6154, encoded by ENSPCIG00000009735. PMID 14579113, 11076396.
- glutathionyl-leukotriene C4 [cytosol] + HCO3- [cytosol] + leukotriene F4 [extracellular] <-> glutathionyl-leukotriene C4 [extracellular] + HCO3- [extracellular] + leukotriene F4 [cytosol]. HMR_6157, encoded by ENSPCIG00000009735. PMID 14579113, 11076396.
- glutathionyl-leukotriene C4 [cytosol] + HCO3- [cytosol] + prostaglandin A1 [extracellular] <-> glutathionyl-leukotriene C4 [extracellular] + HCO3- [extracellular] + prostaglandin A1 [cytosol]. HMR_6163, encoded by ENSPCIG00000009735. PMID 14579113, 11076396.
- glutathionyl-leukotriene C4 [cytosol] + HCO3- [cytosol] + prostaglandin A2 [extracellular] <-> glutathionyl-leukotriene C4 [extracellular] + HCO3- [extracellular] + prostaglandin A2 [cytosol]. HMR_6166, encoded by ENSPCIG00000009735. PMID 14579113, 11076396.
- glutathionyl-leukotriene C4 [cytosol] + HCO3- [cytosol] + prostaglandin B1 [extracellular] <-> glutathionyl-leukotriene C4 [extracellular] + HCO3- [extracellular] + prostaglandin B1 [cytosol]. HMR_6169, encoded by ENSPCIG00000009735. PMID 14579113, 11076396.
- glutathionyl-leukotriene C4 [cytosol] + HCO3- [cytosol] + prostaglandin B2 [extracellular] <-> glutathionyl-leukotriene C4 [extracellular] + HCO3- [extracellular] + prostaglandin B2 [cytosol]. HMR_6172, encoded by ENSPCIG00000009735. PMID 14579113, 11076396.
- glutathionyl-leukotriene C4 [cytosol] + HCO3- [cytosol] + prostaglandin C1 [extracellular] <-> glutathionyl-leukotriene C4 [extracellular] + HCO3- [extracellular] + prostaglandin C1 [cytosol]. HMR_6175, encoded by ENSPCIG00000009735. PMID 14579113, 11076396.
- glutathionyl-leukotriene C4 [cytosol] + HCO3- [cytosol] + prostaglandin C2 [extracellular] <-> glutathionyl-leukotriene C4 [extracellular] + HCO3- [extracellular] + prostaglandin C2 [cytosol]. HMR_6178, encoded by ENSPCIG00000009735. PMID 14579113, 11076396.
- glutathionyl-leukotriene C4 [cytosol] + HCO3- [cytosol] + prostaglandin D1 [extracellular] <-> glutathionyl-leukotriene C4 [extracellular] + HCO3- [extracellular] + prostaglandin D1 [cytosol]. HMR_6181, encoded by ENSPCIG00000009735. PMID 14579113, 11076396.
- glutathionyl-leukotriene C4 [cytosol] + HCO3- [cytosol] + prostaglandin D2 [extracellular] <-> glutathionyl-leukotriene C4 [extracellular] + HCO3- [extracellular] + prostaglandin D2 [cytosol]. HMR_6184, encoded by ENSPCIG00000009735. PMID 14579113, 11076396.
- glutathionyl-leukotriene C4 [cytosol] + HCO3- [cytosol] + prostaglandin D3 [extracellular] <-> glutathionyl-leukotriene C4 [extracellular] + HCO3- [extracellular] + prostaglandin D3 [cytosol]. HMR_6187, encoded by ENSPCIG00000009735. PMID 14579113, 11076396.
- glutathionyl-leukotriene C4 [cytosol] + HCO3- [cytosol] + prostaglandin E1 [extracellular] <-> glutathionyl-leukotriene C4 [extracellular] + HCO3- [extracellular] + prostaglandin E1 [cytosol]. HMR_6190, encoded by ENSPCIG00000009735. PMID 14579113, 11076396.
- glutathionyl-leukotriene C4 [cytosol] + HCO3- [cytosol] + prostaglandin E3 [extracellular] <-> glutathionyl-leukotriene C4 [extracellular] + HCO3- [extracellular] + prostaglandin E3 [cytosol]. HMR_6193, encoded by ENSPCIG00000009735. PMID 14579113, 11076396.
- glutathionyl-leukotriene C4 [cytosol] + HCO3- [cytosol] + prostaglandin F1alpha [extracellular] <-> glutathionyl-leukotriene C4 [extracellular] + HCO3- [extracellular] + prostaglandin F1alpha [cytosol]. HMR_6196, encoded by ENSPCIG00000009735. PMID 14579113, 11076396.
- glutathionyl-leukotriene C4 [cytosol] + HCO3- [cytosol] + prostaglandin F2alpha [extracellular] <-> glutathionyl-leukotriene C4 [extracellular] + HCO3- [extracellular] + prostaglandin F2alpha [cytosol]. HMR_6199, encoded by ENSPCIG00000009735. PMID 14579113, 11076396.
- glutathionyl-leukotriene C4 [cytosol] + HCO3- [cytosol] + prostaglandin F2beta [extracellular] <-> glutathionyl-leukotriene C4 [extracellular] + HCO3- [extracellular] + prostaglandin F2beta [cytosol]. HMR_6202, encoded by ENSPCIG00000009735. PMID 14579113, 11076396.
- glutathionyl-leukotriene C4 [cytosol] + HCO3- [cytosol] + prostaglandin G2 [extracellular] <-> glutathionyl-leukotriene C4 [extracellular] + HCO3- [extracellular] + prostaglandin G2 [cytosol]. HMR_6205, encoded by ENSPCIG00000009735. PMID 14579113, 11076396.
- glutathionyl-leukotriene C4 [cytosol] + HCO3- [cytosol] + prostaglandin H2 [extracellular] <-> glutathionyl-leukotriene C4 [extracellular] + HCO3- [extracellular] + prostaglandin H2 [cytosol]. HMR_6208, encoded by ENSPCIG00000009735. PMID 14579113, 11076396.
- glutathionyl-leukotriene C4 [cytosol] + HCO3- [cytosol] + prostaglandin I2 [extracellular] <-> glutathionyl-leukotriene C4 [extracellular] + HCO3- [extracellular] + prostaglandin I2 [cytosol]. HMR_6211, encoded by ENSPCIG00000009735. PMID 14579113, 11076396.
- HCO3- [cytosol] + LTD4 [extracellular] + S-glutathionyl-2-4-dinitrobenzene [cytosol] <-> HCO3- [extracellular] + LTD4 [cytosol] + S-glutathionyl-2-4-dinitrobenzene [extracellular]. HMR_6140, encoded by ENSPCIG00000009735. PMID 14579113, 11076396.
- HCO3- [cytosol] + LTD4 [extracellular] + S-glutathionyl-ethacrynic acid [cytosol] <-> HCO3- [extracellular] + LTD4 [cytosol] + S-glutathionyl-ethacrynic acid [extracellular]. HMR_6141, encoded by ENSPCIG00000009735. PMID 14579113, 11076396.
- HCO3- [cytosol] + S-glutathionyl-2-4-dinitrobenzene [cytosol] + thromboxane B2 [extracellular] <-> HCO3- [extracellular] + S-glutathionyl-2-4-dinitrobenzene [extracellular] + thromboxane B2 [cytosol]. HMR_6146, encoded by ENSPCIG00000009735. PMID 14579113, 11076396.
- HCO3- [cytosol] + S-glutathionyl-ethacrynic acid [cytosol] + thromboxane B2 [extracellular] <-> HCO3- [extracellular] + S-glutathionyl-ethacrynic acid [extracellular] + thromboxane B2 [cytosol]. HMR_6147, encoded by ENSPCIG00000009735. PMID 14579113, 11076396.
- HCO3- [cytosol] + leukotriene A4 [extracellular] + S-glutathionyl-2-4-dinitrobenzene [cytosol] <-> HCO3- [extracellular] + leukotriene A4 [cytosol] + S-glutathionyl-2-4-dinitrobenzene [extracellular]. HMR_6149, encoded by ENSPCIG00000009735. PMID 14579113, 11076396.
- HCO3- [cytosol] + leukotriene A4 [extracellular] + S-glutathionyl-ethacrynic acid [cytosol] <-> HCO3- [extracellular] + leukotriene A4 [cytosol] + S-glutathionyl-ethacrynic acid [extracellular]. HMR_6150, encoded by ENSPCIG00000009735. PMID 14579113, 11076396.
- HCO3- [cytosol] + leukotriene B4 [extracellular] + S-glutathionyl-2-4-dinitrobenzene [cytosol] <-> HCO3- [extracellular] + leukotriene B4 [cytosol] + S-glutathionyl-2-4-dinitrobenzene [extracellular]. HMR_6152, encoded by ENSPCIG00000009735. PMID 14579113, 11076396.
- HCO3- [cytosol] + leukotriene B4 [extracellular] + S-glutathionyl-ethacrynic acid [cytosol] <-> HCO3- [extracellular] + leukotriene B4 [cytosol] + S-glutathionyl-ethacrynic acid [extracellular]. HMR_6153, encoded by ENSPCIG00000009735. PMID 14579113, 11076396.
- HCO3- [cytosol] + leukotriene E4 [extracellular] + S-glutathionyl-2-4-dinitrobenzene [cytosol] <-> HCO3- [extracellular] + leukotriene E4 [cytosol] + S-glutathionyl-2-4-dinitrobenzene [extracellular]. HMR_6155, encoded by ENSPCIG00000009735. PMID 14579113, 11076396.
- HCO3- [cytosol] + leukotriene E4 [extracellular] + S-glutathionyl-ethacrynic acid [cytosol] <-> HCO3- [extracellular] + leukotriene E4 [cytosol] + S-glutathionyl-ethacrynic acid [extracellular]. HMR_6156, encoded by ENSPCIG00000009735. PMID 14579113, 11076396.
- HCO3- [cytosol] + leukotriene F4 [extracellular] + S-glutathionyl-2-4-dinitrobenzene [cytosol] <-> HCO3- [extracellular] + leukotriene F4 [cytosol] + S-glutathionyl-2-4-dinitrobenzene [extracellular]. HMR_6158, encoded by ENSPCIG00000009735. PMID 14579113, 11076396.
- HCO3- [cytosol] + leukotriene F4 [extracellular] + S-glutathionyl-ethacrynic acid [cytosol] <-> HCO3- [extracellular] + leukotriene F4 [cytosol] + S-glutathionyl-ethacrynic acid [extracellular]. HMR_6159, encoded by ENSPCIG00000009735. PMID 14579113, 11076396.
- HCO3- [cytosol] + prostaglandin A1 [extracellular] + S-glutathionyl-2-4-dinitrobenzene [cytosol] <-> HCO3- [extracellular] + prostaglandin A1 [cytosol] + S-glutathionyl-2-4-dinitrobenzene [extracellular]. HMR_6164, encoded by ENSPCIG00000009735. PMID 14579113, 11076396.
- HCO3- [cytosol] + prostaglandin A1 [extracellular] + S-glutathionyl-ethacrynic acid [cytosol] <-> HCO3- [extracellular] + prostaglandin A1 [cytosol] + S-glutathionyl-ethacrynic acid [extracellular]. HMR_6165, encoded by ENSPCIG00000009735. PMID 14579113, 11076396.
- HCO3- [cytosol] + prostaglandin A2 [extracellular] + S-glutathionyl-2-4-dinitrobenzene [cytosol] <-> HCO3- [extracellular] + prostaglandin A2 [cytosol] + S-glutathionyl-2-4-dinitrobenzene [extracellular]. HMR_6167, encoded by ENSPCIG00000009735. PMID 14579113, 11076396.
- HCO3- [cytosol] + prostaglandin A2 [extracellular] + S-glutathionyl-ethacrynic acid [cytosol] <-> HCO3- [extracellular] + prostaglandin A2 [cytosol] + S-glutathionyl-ethacrynic acid [extracellular]. HMR_6168, encoded by ENSPCIG00000009735. PMID 14579113, 11076396.
- HCO3- [cytosol] + prostaglandin B1 [extracellular] + S-glutathionyl-2-4-dinitrobenzene [cytosol] <-> HCO3- [extracellular] + prostaglandin B1 [cytosol] + S-glutathionyl-2-4-dinitrobenzene [extracellular]. HMR_6170, encoded by ENSPCIG00000009735. PMID 14579113, 11076396.
- HCO3- [cytosol] + prostaglandin B1 [extracellular] + S-glutathionyl-ethacrynic acid [cytosol] <-> HCO3- [extracellular] + prostaglandin B1 [cytosol] + S-glutathionyl-ethacrynic acid [extracellular]. HMR_6171, encoded by ENSPCIG00000009735. PMID 14579113, 11076396.
- HCO3- [cytosol] + prostaglandin B2 [extracellular] + S-glutathionyl-2-4-dinitrobenzene [cytosol] <-> HCO3- [extracellular] + prostaglandin B2 [cytosol] + S-glutathionyl-2-4-dinitrobenzene [extracellular]. HMR_6173, encoded by ENSPCIG00000009735. PMID 14579113, 11076396.
- HCO3- [cytosol] + prostaglandin B2 [extracellular] + S-glutathionyl-ethacrynic acid [cytosol] <-> HCO3- [extracellular] + prostaglandin B2 [cytosol] + S-glutathionyl-ethacrynic acid [extracellular]. HMR_6174, encoded by ENSPCIG00000009735. PMID 14579113, 11076396.
- HCO3- [cytosol] + prostaglandin C1 [extracellular] + S-glutathionyl-2-4-dinitrobenzene [cytosol] <-> HCO3- [extracellular] + prostaglandin C1 [cytosol] + S-glutathionyl-2-4-dinitrobenzene [extracellular]. HMR_6176, encoded by ENSPCIG00000009735. PMID 14579113, 11076396.
- HCO3- [cytosol] + prostaglandin C1 [extracellular] + S-glutathionyl-ethacrynic acid [cytosol] <-> HCO3- [extracellular] + prostaglandin C1 [cytosol] + S-glutathionyl-ethacrynic acid [extracellular]. HMR_6177, encoded by ENSPCIG00000009735. PMID 14579113, 11076396.
- HCO3- [cytosol] + prostaglandin C2 [extracellular] + S-glutathionyl-2-4-dinitrobenzene [cytosol] <-> HCO3- [extracellular] + prostaglandin C2 [cytosol] + S-glutathionyl-2-4-dinitrobenzene [extracellular]. HMR_6179, encoded by ENSPCIG00000009735. PMID 14579113, 11076396.
- HCO3- [cytosol] + prostaglandin C2 [extracellular] + S-glutathionyl-ethacrynic acid [cytosol] <-> HCO3- [extracellular] + prostaglandin C2 [cytosol] + S-glutathionyl-ethacrynic acid [extracellular]. HMR_6180, encoded by ENSPCIG00000009735. PMID 14579113, 11076396.
- HCO3- [cytosol] + prostaglandin D1 [extracellular] + S-glutathionyl-2-4-dinitrobenzene [cytosol] <-> HCO3- [extracellular] + prostaglandin D1 [cytosol] + S-glutathionyl-2-4-dinitrobenzene [extracellular]. HMR_6182, encoded by ENSPCIG00000009735. PMID 14579113, 11076396.
- HCO3- [cytosol] + prostaglandin D1 [extracellular] + S-glutathionyl-ethacrynic acid [cytosol] <-> HCO3- [extracellular] + prostaglandin D1 [cytosol] + S-glutathionyl-ethacrynic acid [extracellular]. HMR_6183, encoded by ENSPCIG00000009735. PMID 14579113, 11076396.
- HCO3- [cytosol] + prostaglandin D2 [extracellular] + S-glutathionyl-2-4-dinitrobenzene [cytosol] <-> HCO3- [extracellular] + prostaglandin D2 [cytosol] + S-glutathionyl-2-4-dinitrobenzene [extracellular]. HMR_6185, encoded by ENSPCIG00000009735. PMID 14579113, 11076396.
- HCO3- [cytosol] + prostaglandin D2 [extracellular] + S-glutathionyl-ethacrynic acid [cytosol] <-> HCO3- [extracellular] + prostaglandin D2 [cytosol] + S-glutathionyl-ethacrynic acid [extracellular]. HMR_6186, encoded by ENSPCIG00000009735. PMID 14579113, 11076396.
- HCO3- [cytosol] + prostaglandin D3 [extracellular] + S-glutathionyl-2-4-dinitrobenzene [cytosol] <-> HCO3- [extracellular] + prostaglandin D3 [cytosol] + S-glutathionyl-2-4-dinitrobenzene [extracellular]. HMR_6188, encoded by ENSPCIG00000009735. PMID 14579113, 11076396.
- HCO3- [cytosol] + prostaglandin D3 [extracellular] + S-glutathionyl-ethacrynic acid [cytosol] <-> HCO3- [extracellular] + prostaglandin D3 [cytosol] + S-glutathionyl-ethacrynic acid [extracellular]. HMR_6189, encoded by ENSPCIG00000009735. PMID 14579113, 11076396.
- HCO3- [cytosol] + prostaglandin E1 [extracellular] + S-glutathionyl-2-4-dinitrobenzene [cytosol] <-> HCO3- [extracellular] + prostaglandin E1 [cytosol] + S-glutathionyl-2-4-dinitrobenzene [extracellular]. HMR_6191, encoded by ENSPCIG00000009735. PMID 14579113, 11076396.
- HCO3- [cytosol] + prostaglandin E1 [extracellular] + S-glutathionyl-ethacrynic acid [cytosol] <-> HCO3- [extracellular] + prostaglandin E1 [cytosol] + S-glutathionyl-ethacrynic acid [extracellular]. HMR_6192, encoded by ENSPCIG00000009735. PMID 14579113, 11076396.
- HCO3- [cytosol] + prostaglandin E3 [extracellular] + S-glutathionyl-2-4-dinitrobenzene [cytosol] <-> HCO3- [extracellular] + prostaglandin E3 [cytosol] + S-glutathionyl-2-4-dinitrobenzene [extracellular]. HMR_6194, encoded by ENSPCIG00000009735. PMID 14579113, 11076396.
- HCO3- [cytosol] + prostaglandin E3 [extracellular] + S-glutathionyl-ethacrynic acid [cytosol] <-> HCO3- [extracellular] + prostaglandin E3 [cytosol] + S-glutathionyl-ethacrynic acid [extracellular]. HMR_6195, encoded by ENSPCIG00000009735. PMID 14579113, 11076396.
- HCO3- [cytosol] + prostaglandin F1alpha [extracellular] + S-glutathionyl-2-4-dinitrobenzene [cytosol] <-> HCO3- [extracellular] + prostaglandin F1alpha [cytosol] + S-glutathionyl-2-4-dinitrobenzene [extracellular]. HMR_6197, encoded by ENSPCIG00000009735. PMID 14579113, 11076396.
- HCO3- [cytosol] + prostaglandin F1alpha [extracellular] + S-glutathionyl-ethacrynic acid [cytosol] <-> HCO3- [extracellular] + prostaglandin F1alpha [cytosol] + S-glutathionyl-ethacrynic acid [extracellular]. HMR_6198, encoded by ENSPCIG00000009735. PMID 14579113, 11076396.
- HCO3- [cytosol] + prostaglandin F2alpha [extracellular] + S-glutathionyl-2-4-dinitrobenzene [cytosol] <-> HCO3- [extracellular] + prostaglandin F2alpha [cytosol] + S-glutathionyl-2-4-dinitrobenzene [extracellular]. HMR_6200, encoded by ENSPCIG00000009735. PMID 14579113, 11076396.
- HCO3- [cytosol] + prostaglandin F2alpha [extracellular] + S-glutathionyl-ethacrynic acid [cytosol] <-> HCO3- [extracellular] + prostaglandin F2alpha [cytosol] + S-glutathionyl-ethacrynic acid [extracellular]. HMR_6201, encoded by ENSPCIG00000009735. PMID 14579113, 11076396.
- HCO3- [cytosol] + prostaglandin F2beta [extracellular] + S-glutathionyl-2-4-dinitrobenzene [cytosol] <-> HCO3- [extracellular] + prostaglandin F2beta [cytosol] + S-glutathionyl-2-4-dinitrobenzene [extracellular]. HMR_6203, encoded by ENSPCIG00000009735. PMID 14579113, 11076396.
- HCO3- [cytosol] + prostaglandin F2beta [extracellular] + S-glutathionyl-ethacrynic acid [cytosol] <-> HCO3- [extracellular] + prostaglandin F2beta [cytosol] + S-glutathionyl-ethacrynic acid [extracellular]. HMR_6204, encoded by ENSPCIG00000009735. PMID 14579113, 11076396.
- HCO3- [cytosol] + prostaglandin G2 [extracellular] + S-glutathionyl-2-4-dinitrobenzene [cytosol] <-> HCO3- [extracellular] + prostaglandin G2 [cytosol] + S-glutathionyl-2-4-dinitrobenzene [extracellular]. HMR_6206, encoded by ENSPCIG00000009735. PMID 14579113, 11076396.
- HCO3- [cytosol] + prostaglandin G2 [extracellular] + S-glutathionyl-ethacrynic acid [cytosol] <-> HCO3- [extracellular] + prostaglandin G2 [cytosol] + S-glutathionyl-ethacrynic acid [extracellular]. HMR_6207, encoded by ENSPCIG00000009735. PMID 14579113, 11076396.
- HCO3- [cytosol] + prostaglandin H2 [extracellular] + S-glutathionyl-2-4-dinitrobenzene [cytosol] <-> HCO3- [extracellular] + prostaglandin H2 [cytosol] + S-glutathionyl-2-4-dinitrobenzene [extracellular]. HMR_6209, encoded by ENSPCIG00000009735. PMID 14579113, 11076396.
- HCO3- [cytosol] + prostaglandin H2 [extracellular] + S-glutathionyl-ethacrynic acid [cytosol] <-> HCO3- [extracellular] + prostaglandin H2 [cytosol] + S-glutathionyl-ethacrynic acid [extracellular]. HMR_6210, encoded by ENSPCIG00000009735. PMID 14579113, 11076396.
- HCO3- [cytosol] + prostaglandin I2 [extracellular] + S-glutathionyl-2-4-dinitrobenzene [cytosol] <-> HCO3- [extracellular] + prostaglandin I2 [cytosol] + S-glutathionyl-2-4-dinitrobenzene [extracellular]. HMR_6212, encoded by ENSPCIG00000009735. PMID 14579113, 11076396.
- HCO3- [cytosol] + prostaglandin I2 [extracellular] + S-glutathionyl-ethacrynic acid [cytosol] <-> HCO3- [extracellular] + prostaglandin I2 [cytosol] + S-glutathionyl-ethacrynic acid [extracellular]. HMR_6213, encoded by ENSPCIG00000009735. PMID 14579113, 11076396.
- GSH [cytosol] + HCO3- [cytosol] + leukotriene A4 [extracellular] <-> GSH [extracellular] + HCO3- [extracellular] + leukotriene A4 [cytosol]. HMR_6221, encoded by SLCO2A1. PMID 11076394, 11076396, 14579113.
- GSH [cytosol] + HCO3- [cytosol] + leukotriene B4 [extracellular] <-> GSH [extracellular] + HCO3- [extracellular] + leukotriene B4 [cytosol]. HMR_6222, encoded by SLCO2A1. PMID 11076394, 11076396, 14579113.
- GSH [cytosol] + HCO3- [cytosol] + leukotriene F4 [extracellular] <-> GSH [extracellular] + HCO3- [extracellular] + leukotriene F4 [cytosol]. HMR_6223, encoded by SLCO2A1. PMID 11076394, 11076396, 14579113.
- GSH [cytosol] + HCO3- [cytosol] + prostaglandin A1 [extracellular] <-> GSH [extracellular] + HCO3- [extracellular] + prostaglandin A1 [cytosol]. HMR_6224, encoded by SLCO2A1. PMID 11076394, 11076396, 14579113.
- GSH [cytosol] + HCO3- [cytosol] + prostaglandin A2 [extracellular] <-> GSH [extracellular] + HCO3- [extracellular] + prostaglandin A2 [cytosol]. HMR_6225, encoded by SLCO2A1. PMID 11076394, 11076396, 14579113.
- GSH [cytosol] + HCO3- [cytosol] + prostaglandin B1 [extracellular] <-> GSH [extracellular] + HCO3- [extracellular] + prostaglandin B1 [cytosol]. HMR_6226, encoded by SLCO2A1. PMID 11076394, 11076396, 14579113.
- GSH [cytosol] + HCO3- [cytosol] + prostaglandin B2 [extracellular] <-> GSH [extracellular] + HCO3- [extracellular] + prostaglandin B2 [cytosol]. HMR_6227, encoded by SLCO2A1. PMID 11076394, 11076396, 14579113.
- GSH [cytosol] + HCO3- [cytosol] + prostaglandin C1 [extracellular] <-> GSH [extracellular] + HCO3- [extracellular] + prostaglandin C1 [cytosol]. HMR_6228, encoded by SLCO2A1. PMID 11076394, 11076396, 14579113.
- GSH [cytosol] + HCO3- [cytosol] + prostaglandin C2 [extracellular] <-> GSH [extracellular] + HCO3- [extracellular] + prostaglandin C2 [cytosol]. HMR_6229, encoded by SLCO2A1. PMID 11076394, 11076396, 14579113.
- GSH [cytosol] + HCO3- [cytosol] + prostaglandin D1 [extracellular] <-> GSH [extracellular] + HCO3- [extracellular] + prostaglandin D1 [cytosol]. HMR_6230, encoded by SLCO2A1. PMID 11076394, 11076396, 14579113.

Subsystem: Transport reactions